Folate biosynthesis - Sulfitobacter alexandrii
KEGG pathway suam00790
Organism: Sulfitobacter alexandrii (Prokaryotes > Bacteria > Alphaproteobacteria > Sulfitobacter)
The steps and any description are KEGG's general ones. This genome's genes are matched to them by orthology.
Class: Metabolism > Metabolism of cofactors and vitamins

Tetrahydrofolate biosynthesis, GTP => THF (module M00126, partly present)
(1) GTP => Formamidopyrimidine nucleoside triphosphate. GTP + H2O <=> Formamidopyrimidine nucleoside triphosphate (R00428, EC 3.5.4.16). Catalysed by GTP cyclohydrolase IB: BOO69_05945.
(2) Formamidopyrimidine nucleoside triphosphate => 2,5-Diaminopyrimidine nucleoside triphosphate. Formamidopyrimidine nucleoside triphosphate + H2O <=> 2,5-Diaminopyrimidine nucleoside triphosphate + Formate (R05046, EC 3.5.4.16). Catalysed by GTP cyclohydrolase IB: BOO69_05945.
(3) 2,5-Diaminopyrimidine nucleoside triphosphate <=> 2,5-Diamino-6-(5'-triphosphoryl-3',4'-trihydroxy-2'-oxopentyl)-amino-4-oxopyrimidine (R05048, EC 3.5.4.16). Catalysed by GTP cyclohydrolase IB: BOO69_05945.
(4) 2,5-Diamino-6-(5'-triphosphoryl-3',4'-trihydroxy-2'-oxopentyl)-amino-4-oxopyrimidine => 7,8-Dihydroneopterin 3'-triphosphate. 7,8-Dihydroneopterin 3'-triphosphate + H2O <=> 2,5-Diamino-6-(5'-triphosphoryl-3',4'-trihydroxy-2'-oxopentyl)-amino-4-oxopyrimidine (R04639, EC 3.5.4.16). Catalysed by GTP cyclohydrolase IB: BOO69_05945.
(5) 7,8-Dihydroneopterin 3'-triphosphate => Dihydroneopterin phosphate. Reaction R04638. No gene is listed for this step.
(6) Dihydroneopterin phosphate => 7,8-Dihydroneopterin. Reaction R04621. No gene is listed for this step.
- Alternative to steps 5-6: 7,8-Dihydroneopterin 3'-triphosphate => 7,8-Dihydroneopterin. 7,8-Dihydroneopterin 3'-triphosphate + 3 H2O <=> 7,8-Dihydroneopterin + 3 Orthophosphate (R04620, EC 3.1.3.1). Catalysed by alkaline phosphatase D: BOO69_00520.
(7) 7,8-Dihydroneopterin => 6-(Hydroxymethyl)-7,8-dihydropterin. 7,8-Dihydroneopterin <=> Glycolaldehyde + 6-(Hydroxymethyl)-7,8-dihydropterin (R03504, EC 4.1.2.25). Catalysed by 7,8-dihydroneopterin aldolase/epimerase/oxygenase: BOO69_06000.
(8) 6-(Hydroxymethyl)-7,8-dihydropterin => 6-Hydroxymethyl-7,8-dihydropterin diphosphate. ATP + 6-(Hydroxymethyl)-7,8-dihydropterin <=> AMP + 6-Hydroxymethyl-7,8-dihydropterin diphosphate (R03503, EC 2.7.6.3). Catalysed by 2-amino-4-hydroxy-6-hydroxymethyldihydropteridine diphosphokinase: BOO69_01655.
(9) From the product of step 7: 6-(Hydroxymethyl)-7,8-dihydropterin => Dihydropteroate. 6-(Hydroxymethyl)-7,8-dihydropterin + 4-Aminobenzoate <=> Dihydropteroate + H2O (R03066, EC 2.5.1.15). Catalysed by dihydropteroate synthase: BOO69_06005.
(10) From the product of step 8: 6-Hydroxymethyl-7,8-dihydropterin diphosphate => Dihydropteroate. 6-Hydroxymethyl-7,8-dihydropterin diphosphate + 4-Aminobenzoate <=> Diphosphate + Dihydropteroate (R03067, EC 2.5.1.15). Catalysed by dihydropteroate synthase: BOO69_06005.
(11) Dihydropteroate => Dihydrofolate. ATP + Dihydropteroate + L-Glutamate <=> ADP + Orthophosphate + Dihydrofolate (R02237, EC 6.3.2.12, 6.3.2.17). Catalysed by dihydrofolate synthase / folylpolyglutamate synthase: BOO69_16950.
(12) Dihydrofolate <=> Tetrahydrofolate. Reaction R00936 or R00939. No gene is listed for this step.

Further reactions
- GTP => 2,5-Diamino-6-(5-phospho-D-ribosylamino)pyrimidin-4(3H)-one. GTP + 4 H2O <=> Formate + 2,5-Diamino-6-(5-phospho-D-ribosylamino)pyrimidin-4(3H)-one + 2 Orthophosphate (R00425, EC 3.5.4.25). Catalysed by GTP cyclohydrolase II: BOO69_16680; 3,4-dihydroxy 2-butanone 4-phosphate synthase / GTP cyclohydrolase II: BOO69_12220.
- GTP => (8S)-3',8-Cyclo-7,8-dihydroguanosine 5'-triphosphate. GTP + S-Adenosyl-L-methionine + Reduced acceptor <=> (8S)-3',8-Cyclo-7,8-dihydroguanosine 5'-triphosphate + 5'-Deoxyadenosine + L-Methionine + Acceptor (R09394, EC 4.1.99.22). Catalysed by GTP 3',8-cyclase: BOO69_06480.
- 7,8-Dihydroneopterin => 7,8-Dihydroxanthopterin. 7,8-Dihydroneopterin + Oxygen <=> 7,8-Dihydroxanthopterin + Formate + Glycolaldehyde (R11037, EC 1.13.11.81). Catalysed by 7,8-dihydroneopterin aldolase/epimerase/oxygenase: BOO69_06000.
- 7,8-Dihydroneopterin <=> 7,8-Dihydromonapterin (R11073, EC 5.1.99.8). Catalysed by 7,8-dihydroneopterin aldolase/epimerase/oxygenase: BOO69_06000.
- Tetrahydrofolate <=> THF-L-glutamate. ATP + Tetrahydrofolate + L-Glutamate <=> ADP + Orthophosphate + THF-L-glutamate (R00942, EC 6.3.2.17). Catalysed by dihydrofolate synthase / folylpolyglutamate synthase: BOO69_16950.
- 4a-Hydroxytetrahydrobiopterin => Dihydrobiopterin. 4a-Hydroxytetrahydrobiopterin <=> Dihydrobiopterin + H2O (R04734, EC 4.2.1.96). Catalysed by 4a-hydroxytetrahydrobiopterin dehydratase: BOO69_01070.
- THF-polyglutamate <=> THF-polyglutamate. ATP + THF-polyglutamate(n) + L-Glutamate <=> ADP + Orthophosphate + THF-polyglutamate(n+1) (R04241, EC 6.3.2.17). Catalysed by dihydrofolate synthase / folylpolyglutamate synthase: BOO69_16950.

Other genes on the map
- [EC:3.1.3.1]
- BOO69_06905: molybdenum cofactor biosynthesis protein
